Minicystis-rosea (paromita98/RECONSTRUCTION-OF-GENOME-SCALE-METABOLIC-MODEL): pyruvate fermentation to butanol II (engineered)
Organism: Minicystis rosea
25 reactions and 12 genes.

1. Acetyl-CoA:acetyl-CoA C-acetyltransferase (rxn00178_c0), EC 2.3.1.16, 2.3.1.9
   2 Acetyl-CoA <=> CoA + Acetoacetyl-CoA  (cytosol)
   Genes: NZ_CP016211_1_11582027_11580825 or NZ_CP016211_1_11746248_11747453 or NZ_CP016211_1_11976313_11975165 or NZ_CP016211_1_12117659_12118888 or NZ_CP016211_1_13986125_13987357 or NZ_CP016211_1_3589610_3588408 or NZ_CP016211_1_3790429_3789248

2. (S)-3-Hydroxybutanoyl-CoA:NAD+ oxidoreductase (rxn01451_c0), EC 1.1.1.35
   NAD + (S)-3-Hydroxybutyryl-CoA <=> H+ + NADH + Acetoacetyl-CoA  (cytosol)
   Genes: NZ_CP016211_1_11580693_11578555 or NZ_CP016211_1_3588381_3586222

3. butanal:NAD+ oxidoreductase (CoA-acylating) (rxn00869_c0), EC 1.2.1.10
   NAD + CoA + Butanal <=> H+ + NADH + Butyryl-CoA  (cytosol)
   Genes: NZ_CP016211_1_5021312_5022634

4. butanoyl-CoA:acetyl-CoA C-butanoyltransferase (rxn00874_c0), EC 2.3.1.16, 2.3.1.9
   Acetyl-CoA + Butyryl-CoA <=> CoA + 3-Oxohexanoyl-CoA  (cytosol)
   Genes: NZ_CP016211_1_11582027_11580759 or NZ_CP016211_1_11746263_11747450

5. (S)-Hydroxyhexanoyl-CoA:NAD+ oxidoreductase (rxn03249_c0), EC 1.1.1.35
   NAD + (S)-Hydroxyhexanoyl-CoA <=> H+ + NADH + 3-Oxohexanoyl-CoA  (cytosol)
   Genes: NZ_CP016211_1_11580693_11578555 or NZ_CP016211_1_3588381_3586222

6. (S)-3-Hydroxybutanoyl-CoA hydro-lyase (rxn02167_c0), EC 4.2.1.55
   (S)-3-Hydroxybutyryl-CoA <=> H2O + Crotonyl-CoA  (cytosol)

7. (3R)-3-Hydroxybutanoyl-CoA hydro-lyase (rxn02168_c0), EC 4.2.1.55
   (R)-3-Hydroxybutanoyl-CoA <=> H2O + Crotonyl-CoA  (cytosol)

8. rxn03874 (rxn03874_c0), EC 4.2.1.55
   H+ + H2O + Crotonyl-CoA <=> 3-Hydroxybutanoyl-CoA  (cytosol)

9. (S)-3-Hydroxyhexadecanoyl-CoA:NAD+ oxidoreductase (rxn03239_c0), EC 1.1.1.35
   NAD + (S)-3-Hydroxyhexadecanoyl-CoA <=> H+ + NADH + 3-Oxopalmitoyl-CoA  (cytosol)
   Genes: NZ_CP016211_1_11580693_11578555 or NZ_CP016211_1_3588381_3586222

10. (S)-3-Hydroxydodecanoyl-CoA:NAD+ oxidoreductase (rxn03242_c0), EC 1.1.1.35
   NAD + (S)-3-Hydroxydodecanoyl-CoA <=> H+ + NADH + 3-Oxododecanoyl-CoA  (cytosol)
   Genes: NZ_CP016211_1_11580693_11578555 or NZ_CP016211_1_3588381_3586222

11. (S)-Hydroxydecanoyl-CoA:NAD+ oxidoreductase (rxn03244_c0), EC 1.1.1.35
   NAD + (S)-Hydroxydecanoyl-CoA <=> H+ + NADH + 3-Oxodecanoyl-CoA  (cytosol)
   Genes: NZ_CP016211_1_11580693_11578555 or NZ_CP016211_1_3588381_3586222

12. (S)-Hydroxyoctanoyl-CoA:NAD+ oxidoreductase (rxn03246_c0), EC 1.1.1.35
   NAD + (S)-Hydroxyoctanoyl-CoA <=> H+ + NADH + 3-Oxooctanoyl-CoA  (cytosol)
   Genes: NZ_CP016211_1_11580693_11578555 or NZ_CP016211_1_3588381_3586222

13. 3alpha,7alpha,24-trihydroxy-5beta-cholestanoyl-CoA:NAD+ oxidoreductase (rxn03287_c0), EC 1.1.1.35
   NAD + 3alpha,7alpha,24-Trihydroxy-5beta-cholestanoyl-CoA <=> H+ + NADH + 3alpha,7alpha-Dihydroxy-5beta-24-oxocholestanoyl-CoA  (cytosol)
   Genes: NZ_CP016211_1_11580693_11578555 or NZ_CP016211_1_3588381_3586222

14. 3alpha,7alpha,12alpha,24-tetrahydroxy-5beta-cholestanoyl-CoA:NAD+ oxidoreductase (rxn03289_c0), EC 1.1.1.35
   NAD + 3alpha,7alpha,12alpha,24-Tetrahydroxy-5beta-cholestanoyl-CoA <=> H+ + NADH + 3alpha,7alpha,12alpha-Trihydroxy-5beta-24-oxocholestanoyl-CoA  (cytosol)
   Genes: NZ_CP016211_1_11580693_11578555 or NZ_CP016211_1_3588381_3586222

15. 3alpha,7alpha,12alpha,24-tetrahydroxy-5beta-cholestanoyl-CoA:NAD+ oxidoreductase (rxn15495_c0), EC 1.1.1.35
   NAD + (24R,25R)-3alpha,7alpha,12alpha,24-Tetrahydroxy-5beta-cholestan-26- oyl-CoA <=> H+ + NADH + 3alpha,7alpha,12alpha-Trihydroxy-5beta-24-oxocholestanoyl-CoA  (cytosol)
   Genes: NZ_CP016211_1_11580693_11578555 or NZ_CP016211_1_3588381_3586222

16. (3S)-3-Hydroxyacyl-CoA:NAD+ oxidoreductase (rxn03860_c0), EC 1.1.1.35
   NAD + (Hydroxymethylphenyl)succinyl-CoA <=> H+ + NADH + Benzoylsuccinyl-CoA  (cytosol)
   Genes: NZ_CP016211_1_11580693_11578555 or NZ_CP016211_1_3588381_3586222

17. (S)-3-hydroxyacyl-CoA:NAD+ oxidoreductase (rxn04750_c0), EC 1.1.1.35
   H+ + NADH + 3-Oxoadipyl-CoA => NAD + (3S)-3-Hydroxyadipyl-CoA  (cytosol)
   Genes: NZ_CP016211_1_11580693_11578555 or NZ_CP016211_1_3588381_3586222

18. (3S)-3-Hydroxyacyl-CoA:NAD+ oxidoreductase (rxn06037_c0), EC 1.1.1.35
   NAD + (S)-3-Hydroxyacyl-CoA <=> H+ + NADH + 3-Oxoacyl-CoA  (cytosol)
   Genes: NZ_CP016211_1_11580693_11578555 or NZ_CP016211_1_3588381_3586222

19. (S)-3-Hydroxytetradecanoyl-CoA:NAD+ oxidoreductase (rxn06777_c0), EC 1.1.1.35
   H+ + NADH + 3-Oxotetradecanoyl-CoA => NAD + (S)-3-Hydroxytetradecanoyl-CoA  (cytosol)
   Genes: NZ_CP016211_1_11580693_11578555 or NZ_CP016211_1_3588381_3586222

20. rxn07680 (rxn07680_c0), EC 1.1.1.35
   NAD + 3-Hydroxy-OPC8-CoA <=> H+ + NADH + 3-Oxo-OPC8-CoA  (cytosol)
   Genes: NZ_CP016211_1_11580693_11578555 or NZ_CP016211_1_3588381_3586222

21. rxn07684 (rxn07684_c0), EC 1.1.1.35
   NAD + 3-Hydroxy-OPC6-CoA <=> H+ + NADH + 3-Oxo-OPC6-CoA  (cytosol)
   Genes: NZ_CP016211_1_11580693_11578555 or NZ_CP016211_1_3588381_3586222

22. rxn07688 (rxn07688_c0), EC 1.1.1.35
   NAD + 3-Hydroxy-OPC4-CoA <=> H+ + NADH + 3-Oxo-OPC4-CoA  (cytosol)
   Genes: NZ_CP016211_1_11580693_11578555 or NZ_CP016211_1_3588381_3586222

23. 3-hydroxy-5-methylhex-4-enoyl-CoA:NAD+ oxidoreductase (rxn07883_c0), EC 1.1.1.35
   NAD + 3-Hydroxy-5-methylhex-4-enoyl-CoA <=> H+ + NADH + 5-Methyl-3-oxo-4-hexenoyl-CoA  (cytosol)
   Genes: NZ_CP016211_1_11580693_11578555 or NZ_CP016211_1_3588381_3586222

24. 3-hydroxyacyl-CoA dehydrogenase (3-oxooctadecanoyl-CoA) (rxn08700_c0), EC 1.1.1.35
   NAD + (S)-3-Hydroxyoctadecanoyl-CoA => H+ + NADH + 3-Oxostearoyl-CoA  (cytosol)
   Genes: NZ_CP016211_1_11580693_11578555 or NZ_CP016211_1_3588381_3586222

25. 3-Hydroxy-2-methylpropanoate:NAD+ oxidoreductase (rxn15510_c0), EC 1.1.1.35
   NAD + (2R)-3-hydroxy-2-methylpropanoate <=> H+ + NADH + (2S)-2-methyl-3-oxopropanoate  (cytosol)
   Genes: NZ_CP016211_1_11580693_11578555 or NZ_CP016211_1_3588381_3586222